ORGLA03G0344800 targets
Oryza glaberrima, PlantRegMap

Genes with the motif in their promoter (1399):
EPlOGLG00000018646 ORGLA01G0042700 EPlOGLG00000032629 ORGLA11G0071500 ORGLA05G0146400 EPlOGLG00000015405 EPlOGLG00000013366 ORGLA01G0244700 EPlOGLG00000018427 ORGLA03G0324900 EPlOGLG00000035926 EPlOGLG00000006780 EPlOGLG00000004082 EPlOGLG00000032760 ORGLA01G0142500 ORGLA05G0103500 ORGLA09G0095500 ORGLA04G0223700 ORGLA08G0156100 ORGLA11G0071600 ORGLA07G0254000 ORGLA05G0052100 ORGLA10G0009800 ORGLA05G0011700 EPlOGLG00000032473
EPlOGLG00000011197 ORGLA11G0157600 ORGLA09G0040600 EPlOGLG00000010980 ORGLA02G0002900 ORGLA07G0088400 EPlOGLG00000016822 ORGLA06G0038900 EPlOGLG00000031414 ORGLA01G0323900 EPlOGLG00000029964 ORGLA05G0149900 ORGLA04G0086200 EPlOGLG00000034385 ORGLA06G0239500 ORGLA06G0274900 ORGLA03G0328100 ORGLA01G0357500 EPlOGLG00000013654 ORGLA07G0044400 EPlOGLG00000007681 ORGLA02G0021000 EPlOGLG00000034442 EPlOGLG00000031991 EPlOGLG00000032712
ORGLA04G0144200 ORGLA08G0184900 ORGLA07G0065600 ORGLA08G0115400 EPlOGLG00000017793 ORGLA05G0209500 EPlOGLG00000031021 EPlOGLG00000009032 EPlOGLG00000013053 ORGLA02G0253400 ORGLA04G0213500 ORGLA10G0118400 EPlOGLG00000001924 EPlOGLG00000028904 EPlOGLG00000015810 EPlOGLG00000031550 ORGLA11G0021200 ORGLA04G0112800 EPlOGLG00000014032 ORGLA02G0230400 ORGLA03G0349000 EPlOGLG00000022445 ORGLA05G0226600 ORGLA05G0041900 EPlOGLG00000013165
ORGLA01G0230100 EPlOGLG00000038881 ORGLA10G0123500 ORGLA05G0150800 EPlOGLG00000018032 EPlOGLG00000019338 EPlOGLG00000033415 ORGLA07G0202700 ORGLA09G0102400 EPlOGLG00000016688 ORGLA12G0028900 ORGLA01G0321700 EPlOGLG00000033668 ORGLA07G0016800 EPlOGLG00000034128 ORGLA04G0120900 EPlOGLG00000021528 EPlOGLG00000008779 ORGLA06G0070600 EPlOGLG00000004618 EPlOGLG00000026298 EPlOGLG00000017425 ORGLA06G0024200 ORGLA12G0063200 ORGLA07G0155600
ORGLA03G0271300 ORGLA09G0105200 EPlOGLG00000001103 EPlOGLG00000011279 EPlOGLG00000026982 EPlOGLG00000014347 ORGLA02G0048900 EPlOGLG00000029967 ORGLA01G0372700 ORGLA02G0227400 ORGLA04G0074500 EPlOGLG00000012937 ORGLA01G0251300 ORGLA02G0180600 ORGLA12G0140000 ORGLA02G0228800 EPlOGLG00000034137 EPlOGLG00000018547 EPlOGLG00000025029 ORGLA11G0047800 EPlOGLG00000024887 ORGLA03G0301800 ORGLA07G0170600 EPlOGLG00000005793 ORGLA11G0148900
ORGLA08G0081100 EPlOGLG00000034125 Ogl11g0039H06_22 ORGLA05G0112300 EPlOGLG00000035024 ORGLA07G0247700 ORGLA07G0175400 EPlOGLG00000035373 ORGLA11G0114700 EPlOGLG00000001859 EPlOGLG00000007442 ORGLA04G0057600 ORGLA02G0027400 ORGLA06G0152000 EPlOGLG00000038489 EPlOGLG00000027973 ORGLA04G0240200 EPlOGLG00000010164 ORGLA03G0051400 EPlOGLG00000041045 EPlOGLG00000022078 ORGLA07G0019900 ORGLA03G0050500 ORGLA10G0040900 ORGLA06G0043500
ORGLA03G0055100 ORGLA09G0028300 EPlOGLG00000030744 EPlOGLG00000021214 ORGLA02G0186600 EPlOGLG00000024795 ORGLA07G0117000 ORGLA07G0202800 ORGLA09G0134900 EPlOGLG00000028969 EPlOGLG00000010483 ORGLA01G0327600 ORGLA09G0028600 EPlOGLG00000019403 ORGLA12G0118200 ORGLA09G0144600 EPlOGLG00000001829 EPlOGLG00000017959 ORGLA03G0057300 EPlOGLG00000004688 ORGLA05G0025200 ORGLA08G0120300 ORGLA07G0042200 EPlOGLG00000030092 ORGLA03G0160700
EPlOGLG00000021663 ORGLA07G0233000 EPlOGLG00000019474 EPlOGLG00000014418 ORGLA03G0002400 ORGLA12G0023300 ORGLA01G0408100 ORGLA03G0246900 ORGLA06G0103200 ORGLA06G0049000 ORGLA06G0156500 ORGLA09G0095200 EPlOGLG00000001786 EPlOGLG00000035874 ORGLA01G0183100 EPlOGLG00000001896 ORGLA03G0206800 EPlOGLG00000021536 ORGLA04G0162900 ORGLA04G0238400 EPlOGLG00000014843 EPlOGLG00000037654 ORGLA11G0050000 EPlOGLG00000023476 ORGLA04G0135300
ORGLA01G0083800 EPlOGLG00000034629 ORGLA03G0290100 EPlOGLG00000038262 ORGLA03G0391100 EPlOGLG00000035918 ORGLA03G0261700 ORGLA06G0111900 EPlOGLG00000004454 EPlOGLG00000007729 ORGLA05G0170000 ORGLA03G0408900 EPlOGLG00000036305 ORGLA03G0355900 ORGLA01G0069700 EPlOGLG00000029449 EPlOGLG00000012764 ORGLA01G0219800 ORGLA05G0234800 EPlOGLG00000022759 EPlOGLG00000032666 ORGLA05G0047100 EPlOGLG00000014054 EPlOGLG00000012240 ORGLA02G0154900
EPlOGLG00000035137 ORGLA06G0040700 EPlOGLG00000038542 EPlOGLG00000025035 EPlOGLG00000035355 ORGLA04G0126000 EPlOGLG00000032452 EPlOGLG00000001571 ORGLA03G0401500 EPlOGLG00000008533 ORGLA10G0047300 EPlOGLG00000013211 EPlOGLG00000032117 EPlOGLG00000040418 ORGLA03G0409300 ORGLA06G0047500 ORGLA03G0253800 ORGLA07G0038100 ORGLA09G0134800 ORGLA03G0068700 EPlOGLG00000016151 ORGLA12G0049400 EPlOGLG00000011888 EPlOGLG00000036539 EPlOGLG00000032578
EPlOGLG00000025754 ORGLA06G0218100 ORGLA02G0103200 ORGLA02G0168800 EPlOGLG00000022747 EPlOGLG00000028772 EPlOGLG00000037405 ORGLA03G0259100 ORGLA04G0117400 ORGLA11G0123200 ORGLA02G0253300 EPlOGLG00000011864 EPlOGLG00000000913 EPlOGLG00000038988 ORGLA07G0093300 ORGLA12G0056200 ORGLA06G0107900 EPlOGLG00000022227 EPlOGLG00000002434 EPlOGLG00000025384 ORGLA12G0076100 ORGLA10G0150500 ORGLA07G0170400 ORGLA04G0194600 ORGLA12G0047900
ORGLA06G0062500 EPlOGLG00000017423 ORGLA06G0192400 ORGLA06G0014600 EPlOGLG00000027496 EPlOGLG00000009770 ORGLA05G0046600 ORGLA07G0145000 ORGLA02G0297400 EPlOGLG00000022896 ORGLA01G0326900 ORGLA05G0202400 EPlOGLG00000037924 ORGLA07G0034000 ORGLA01G0041000 EPlOGLG00000004453 ORGLA06G0142600 ORGLA12G0085400 ORGLA02G0242300 EPlOGLG00000019406 EPlOGLG00000032509 EPlOGLG00000019268 ORGLA02G0171000 ORGLA03G0187300 EPlOGLG00000014395
EPlOGLG00000001218 ORGLA02G0180500 ORGLA01G0055600 ORGLA11G0105800 EPlOGLG00000032767 ORGLA03G0096300 ORGLA06G0204000 ORGLA09G0095300 ORGLA03G0210800 ORGLA02G0168200 EPlOGLG00000033590 ORGLA02G0254800 ORGLA02G0129800 EPlOGLG00000029662 EPlOGLG00000028637 EPlOGLG00000032696 ORGLA03G0229200 ORGLA09G0108300 EPlOGLG00000005735 ORGLA01G0059700 ORGLA11G0205600 ORGLA06G0175800 EPlOGLG00000018673 ORGLA01G0053500 ORGLA01G0100500
ORGLA10G0141300 Ogl11g0039H06_23 ORGLA11G0203800 EPlOGLG00000006829 EPlOGLG00000005894 ORGLA01G0042500 ORGLA07G0151900 EPlOGLG00000009867 EPlOGLG00000011732 ORGLA12G0090800 ORGLA10G0085600 EPlOGLG00000026846 EPlOGLG00000036034 ORGLA01G0083000 EPlOGLG00000035344 ORGLA02G0222500 ORGLA08G0209400 ORGLA01G0224300 ORGLA03G0113000 ORGLA01G0174900 ORGLA08G0037500 ORGLA01G0073600 EPlOGLG00000000812 ORGLA05G0092800 ORGLA01G0143100
ORGLA12G0201700 EPlOGLG00000005401 ORGLA03G0301000 ORGLA07G0170300 EPlOGLG00000009536 ORGLA01G0075300 EPlOGLG00000035858 ORGLA11G0040400 ORGLA07G0210100 EPlOGLG00000005136 EPlOGLG00000019539 EPlOGLG00000010619 ORGLA04G0257000 ORGLA07G0177700 ORGLA01G0145500 EPlOGLG00000008076 ORGLA06G0122400 ORGLA07G0218000 ORGLA03G0041300 EPlOGLG00000026310 EPlOGLG00000027751 EPlOGLG00000029029 EPlOGLG00000010806 EPlOGLG00000022195 ORGLA02G0216200
EPlOGLG00000008341 EPlOGLG00000006640 EPlOGLG00000002135 ORGLA11G0019300 EPlOGLG00000038103 ORGLA04G0235800 ORGLA04G0092000 EPlOGLG00000020248 EPlOGLG00000022368 ORGLA10G0103200 ORGLA03G0332500 EPlOGLG00000034080 EPlOGLG00000023711 ORGLA01G0340400 EPlOGLG00000028649 ORGLA03G0162600 EPlOGLG00000002554 ORGLA06G0002100 ORGLA08G0174000 ORGLA12G0191500 EPlOGLG00000039322 EPlOGLG00000002997 EPlOGLG00000005088 EPlOGLG00000009215 ORGLA12G0181000
ORGLA06G0286900 EPlOGLG00000006166 ORGLA02G0331500 ORGLA12G0051400 ORGLA05G0190500 ORGLA03G0311000 EPlOGLG00000033096 ORGLA08G0090300 ORGLA06G0150300 ORGLA02G0289500 EPlOGLG00000040086 EPlOGLG00000028723 EPlOGLG00000013189 EPlOGLG00000034433 ORGLA01G0228700 EPlOGLG00000010430 EPlOGLG00000000801 EPlOGLG00000031265 ORGLA01G0255100 ORGLA05G0026200 ORGLA04G0229600 EPlOGLG00000009120 ORGLA02G0076600 ORGLA01G0014300 ORGLA02G0232200
ORGLA10G0103900 ORGLA09G0031200 ORGLA12G0131100 ORGLA07G0082800 EPlOGLG00000017240 ORGLA06G0127700 ORGLA11G0006800 ORGLA01G0335500 ORGLA05G0160000 ORGLA01G0058800 EPlOGLG00000001274 EPlOGLG00000002730 ORGLA12G0034300 EPlOGLG00000001521 EPlOGLG00000001878 ORGLA08G0077900 ORGLA02G0015000 EPlOGLG00000020039 ORGLA12G0059300 ORGLA08G0223200 EPlOGLG00000026245 ORGLA06G0203200 ORGLA01G0220700 ORGLA07G0254900 ORGLA02G0072900
EPlOGLG00000020228 ORGLA12G0049700 ORGLA07G0159300 ORGLA07G0016900 ORGLA02G0343600 ORGLA11G0053600 ORGLA08G0128700 ORGLA11G0028100 ORGLA08G0035700 ORGLA03G0165800 ORGLA05G0116500 ORGLA08G0140700 ORGLA07G0031000 ORGLA02G0238600 ORGLA12G0166300 ORGLA08G0200300 EPlOGLG00000003252 EPlOGLG00000031181 ORGLA03G0082900 EPlOGLG00000018248 ORGLA03G0260700 EPlOGLG00000037527 ORGLA06G0048500 ORGLA11G0001200 ORGLA04G0169400
ORGLA01G0145300 ORGLA03G0246600 EPlOGLG00000029513 ORGLA06G0281400 ORGLA03G0268300 ORGLA01G0207500 ORGLA10G0097200 ORGLA06G0176400 EPlOGLG00000019310 ORGLA07G0218700 ORGLA06G0221900 EPlOGLG00000009046 ORGLA04G0224800 ORGLA01G0101900 ORGLA05G0103000 EPlOGLG00000002806 ORGLA01G0387800 EPlOGLG00000001367 EPlOGLG00000013074 ORGLA01G0065400 ORGLA06G0285400 ORGLA01G0007300 ORGLA02G0331600 EPlOGLG00000041096 ORGLA03G0268400
ORGLA02G0085700 ORGLA01G0369500 ORGLA11G0000200 EPlOGLG00000035896 EPlOGLG00000008269 ORGLA12G0193500 ORGLA07G0142800 EPlOGLG00000013282 ORGLA02G0211000 ORGLA02G0035600 EPlOGLG00000039999 EPlOGLG00000009414 ORGLA09G0054700 ORGLA10G0083000 ORGLA08G0225900 ORGLA04G0044300 ORGLA02G0229800 EPlOGLG00000023751 EPlOGLG00000035849 EPlOGLG00000012658 EPlOGLG00000033686 EPlOGLG00000003898 EPlOGLG00000033702 ORGLA01G0306600 ORGLA05G0057200
ORGLA01G0364900 EPlOGLG00000032709 ORGLA07G0179400 ORGLA10G0073100 ORGLA04G0024000 EPlOGLG00000040024 EPlOGLG00000004573 ORGLA03G0300200 EPlOGLG00000014950 EPlOGLG00000032567 ORGLA07G0240400 ORGLA03G0305100 EPlOGLG00000006677 EPlOGLG00000000842 ORGLA01G0337800 EPlOGLG00000008393 ORGLA11G0056600 EPlOGLG00000027903 EPlOGLG00000023865 ORGLA12G0127900 ORGLA07G0024700 ORGLA04G0155700 ORGLA12G0142200 ORGLA02G0145200 EPlOGLG00000030710
ORGLA03G0223800 EPlOGLG00000024899 ORGLA10G0074700 EPlOGLG00000008566 ORGLA07G0088000 EPlOGLG00000035839 ORGLA08G0154100 ORGLA11G0033200 EPlOGLG00000021753 ORGLA07G0092300 EPlOGLG00000020560 ORGLA01G0182200 EPlOGLG00000032327 ORGLA06G0179900 EPlOGLG00000010249 ORGLA06G0211300 ORGLA02G0019200 ORGLA10G0064100 ORGLA06G0014000 EPlOGLG00000018922 ORGLA02G0175800 ORGLA09G0179300 ORGLA11G0047000 ORGLA04G0074400 EPlOGLG00000014574
ORGLA06G0202600 EPlOGLG00000002989 EPlOGLG00000019401 EPlOGLG00000025249 ORGLA09G0058600 ORGLA04G0128900 EPlOGLG00000002473 EPlOGLG00000034138 ORGLA09G0075900 EPlOGLG00000008418 EPlOGLG00000034222 ORGLA12G0180800 EPlOGLG00000032450 ORGLA10G0032200 EPlOGLG00000007624 ORGLA07G0175300 ORGLA06G0242800 ORGLA05G0221600 EPlOGLG00000034742 EPlOGLG00000027015 ORGLA07G0096800 EPlOGLG00000036985 ORGLA09G0142500 EPlOGLG00000014848 EPlOGLG00000017383
ORGLA03G0004800 ORGLA10G0055900 ORGLA04G0159900 ORGLA02G0084900 EPlOGLG00000007898 EPlOGLG00000041021 ORGLA06G0042300 EPlOGLG00000017748 ORGLA03G0341900 EPlOGLG00000012531 ORGLA04G0271600 ORGLA07G0208900 EPlOGLG00000032260 EPlOGLG00000007352 EPlOGLG00000030447 EPlOGLG00000003254 EPlOGLG00000022203 ORGLA01G0014500 ORGLA01G0224200 ORGLA04G0131700 ORGLA07G0207400 ORGLA08G0225800 EPlOGLG00000019278 ORGLA08G0029300 EPlOGLG00000032691
ORGLA03G0069800 ORGLA03G0009500 ORGLA05G0067000 ORGLA02G0096200 ORGLA12G0013000 ORGLA10G0161300 EPlOGLG00000010017 ORGLA02G0082200 ORGLA03G0037900 ORGLA12G0022500 EPlOGLG00000019203 ORGLA02G0270000 EPlOGLG00000029960 ORGLA03G0144400 ORGLA06G0191200 ORGLA04G0226200 EPlOGLG00000013077 EPlOGLG00000031971 ORGLA04G0050000 ORGLA01G0083600 ORGLA11G0076500 ORGLA04G0023200 EPlOGLG00000003886 EPlOGLG00000036537 ORGLA06G0132700
ORGLA05G0133700 EPlOGLG00000023918 ORGLA03G0075700 EPlOGLG00000019882 EPlOGLG00000026051 EPlOGLG00000038790 EPlOGLG00000022040 ORGLA11G0138900 ORGLA02G0242900 ORGLA03G0213400 EPlOGLG00000030594 ORGLA10G0157600 ORGLA09G0054200 ORGLA08G0070400 ORGLA06G0066200 EPlOGLG00000026961 ORGLA02G0142000 ORGLA07G0194000 ORGLA09G0164400 ORGLA06G0022900 ORGLA03G0011000 ORGLA03G0364900 ORGLA07G0173000 ORGLA07G0178200 ORGLA06G0018000
ORGLA03G0138100 ORGLA05G0107900 ORGLA01G0076900 EPlOGLG00000019853 EPlOGLG00000032590 ORGLA07G0003300 EPlOGLG00000007576 ORGLA07G0179000 EPlOGLG00000014585 ORGLA02G0348300 ORGLA11G0045200 ORGLA07G0211100 ORGLA07G0155100 EPlOGLG00000040144 EPlOGLG00000010235 ORGLA02G0013800 ORGLA07G0182300 ORGLA02G0095200 ORGLA02G0278200 EPlOGLG00000002471 ORGLA07G0230500 EPlOGLG00000011462 ORGLA02G0302200 EPlOGLG00000022460 EPlOGLG00000016180
ORGLA12G0138700 ORGLA02G0138700 EPlOGLG00000031584 EPlOGLG00000032708 ORGLA01G0107400 EPlOGLG00000012825 ORGLA04G0088400 EPlOGLG00000002188 EPlOGLG00000000828 ORGLA03G0259200 EPlOGLG00000004281 ORGLA05G0232400 ORGLA03G0366400 ORGLA12G0158000 ORGLA02G0027300 ORGLA05G0169500 ORGLA09G0015900 ORGLA12G0037900 ORGLA04G0209900 ORGLA01G0173400 ORGLA03G0261200 EPlOGLG00000036335 EPlOGLG00000025381 ORGLA11G0087900 EPlOGLG00000016300
ORGLA03G0106500 ORGLA09G0106700 EPlOGLG00000017201 ORGLA11G0084600 EPlOGLG00000013615 EPlOGLG00000014833 EPlOGLG00000021546 EPlOGLG00000018759 EPlOGLG00000001798 ORGLA08G0081200 EPlOGLG00000025137 ORGLA03G0338500 ORGLA08G0003600 ORGLA03G0065300 ORGLA03G0355700 EPlOGLG00000026735 EPlOGLG00000040415 EPlOGLG00000025362 EPlOGLG00000002579 EPlOGLG00000028990 ORGLA04G0257800 EPlOGLG00000031758 ORGLA05G0110200 EPlOGLG00000032187 EPlOGLG00000024982
ORGLA06G0210300 ORGLA03G0032300 ORGLA10G0003400 ORGLA01G0229500 ORGLA02G0293100 ORGLA04G0082700 EPlOGLG00000016964 ORGLA07G0167700 EPlOGLG00000002197 ORGLA02G0343500 ORGLA03G0375600 EPlOGLG00000005396 ORGLA06G0226300 ORGLA03G0379300 EPlOGLG00000031553 EPlOGLG00000016078 ORGLA03G0305900 ORGLA08G0004100 EPlOGLG00000030575 EPlOGLG00000011672 ORGLA07G0131500 ORGLA01G0076100 ORGLA07G0036900 EPlOGLG00000015827 ORGLA03G0250200
ORGLA01G0066200 EPlOGLG00000039711 EPlOGLG00000022406 ORGLA06G0128300 ORGLA07G0236200 EPlOGLG00000010094 ORGLA05G0017900 EPlOGLG00000035625 ORGLA10G0046000 ORGLA01G0380500 ORGLA07G0043800 EPlOGLG00000026049 ORGLA08G0113500 ORGLA05G0103600 ORGLA05G0025900 ORGLA05G0125600 EPlOGLG00000009476 EPlOGLG00000016905 ORGLA07G0116900 ORGLA09G0184500 ORGLA12G0196700 ORGLA10G0130600 ORGLA12G0142800 EPlOGLG00000019379 ORGLA11G0209600
ORGLA09G0021300 ORGLA01G0163800 ORGLA01G0071200 ORGLA12G0131700 EPlOGLG00000029488 ORGLA12G0137500 EPlOGLG00000022019 ORGLA05G0036700 ORGLA07G0023500 ORGLA02G0239800 EPlOGLG00000009812 ORGLA06G0095400 EPlOGLG00000033747 EPlOGLG00000030382 EPlOGLG00000028645 ORGLA03G0259900 ORGLA05G0106500 ORGLA05G0073900 EPlOGLG00000026586 ORGLA05G0060800 ORGLA09G0025000 EPlOGLG00000023578 EPlOGLG00000018812 EPlOGLG00000016642 ORGLA12G0113500
EPlOGLG00000035549 ORGLA01G0346200 ORGLA04G0156400 ORGLA10G0112000 ORGLA07G0150700 EPlOGLG00000037316 EPlOGLG00000001186 ORGLA03G0245700 EPlOGLG00000032492 EPlOGLG00000033194 EPlOGLG00000018923 ORGLA12G0035200 ORGLA06G0301000 ORGLA10G0141500 ORGLA06G0273600 ORGLA02G0277300 ORGLA12G0019500 EPlOGLG00000021611 ORGLA02G0053000 ORGLA06G0188900 ORGLA09G0166900 EPlOGLG00000010077 EPlOGLG00000021651 ORGLA06G0180800 ORGLA03G0370400
EPlOGLG00000029965 EPlOGLG00000028943 ORGLA05G0143100 EPlOGLG00000018816 ORGLA08G0043100 EPlOGLG00000021288 ORGLA01G0291400 ORGLA01G0232500 ORGLA09G0135900 ORGLA02G0010400 ORGLA01G0111500 EPlOGLG00000006233 ORGLA06G0013500 EPlOGLG00000033825 EPlOGLG00000032549 ORGLA03G0140100 ORGLA08G0087200 EPlOGLG00000001303 ORGLA03G0244200 EPlOGLG00000003166 EPlOGLG00000031079 ORGLA08G0216300 EPlOGLG00000001915 EPlOGLG00000015662 ORGLA01G0194900
ORGLA04G0272300 ORGLA08G0128400 EPlOGLG00000032658 EPlOGLG00000012691 EPlOGLG00000015183 EPlOGLG00000034808 ORGLA02G0109300 ORGLA09G0072700 ORGLA06G0032700 EPlOGLG00000036040 ORGLA02G0326700 ORGLA07G0264200 EPlOGLG00000022634 EPlOGLG00000023623 ORGLA03G0243200 EPlOGLG00000000830 EPlOGLG00000023780 ORGLA07G0155200 EPlOGLG00000033536 ORGLA10G0038600 ORGLA08G0171500 ORGLA02G0145300 EPlOGLG00000019199 EPlOGLG00000015471 EPlOGLG00000033500
ORGLA01G0170300 EPlOGLG00000024725 EPlOGLG00000001575 EPlOGLG00000032717 EPlOGLG00000032513 EPlOGLG00000023257 ORGLA04G0077300 ORGLA04G0135400 EPlOGLG00000032458 EPlOGLG00000006778 EPlOGLG00000035729 EPlOGLG00000032680 EPlOGLG00000032622 ORGLA05G0165000 EPlOGLG00000038372 EPlOGLG00000002543 EPlOGLG00000024531 EPlOGLG00000039801 EPlOGLG00000012488 ORGLA12G0178900 ORGLA01G0213200 EPlOGLG00000030390 ORGLA09G0079300 EPlOGLG00000019687 ORGLA05G0091100
ORGLA01G0388100 ORGLA10G0092900 EPlOGLG00000029765 EPlOGLG00000011702 ORGLA04G0119500 ORGLA12G0149100 EPlOGLG00000005147 EPlOGLG00000018024 ORGLA01G0034200 ORGLA09G0106400 ORGLA12G0165300 ORGLA01G0060000 ORGLA05G0103100 ORGLA07G0234200 EPlOGLG00000025364 EPlOGLG00000024105 ORGLA07G0101700 EPlOGLG00000003479 ORGLA12G0033200 ORGLA01G0027800 ORGLA08G0035100 ORGLA02G0054400 ORGLA03G0154600 ORGLA10G0124600 ORGLA06G0059800
ORGLA11G0122100 EPlOGLG00000022515 EPlOGLG00000009939 ORGLA05G0178700 ORGLA03G0352000 EPlOGLG00000036895 ORGLA03G0267200 ORGLA05G0012300 EPlOGLG00000022281 ORGLA03G0135300 ORGLA03G0349900 EPlOGLG00000001230 ORGLA05G0067200 EPlOGLG00000019794 ORGLA05G0125900 ORGLA11G0105900 EPlOGLG00000022482 ORGLA07G0255600 EPlOGLG00000035835 ORGLA04G0159200 ORGLA08G0018900 ORGLA07G0229500 EPlOGLG00000012411 EPlOGLG00000034104 EPlOGLG00000007044
EPlOGLG00000029361 EPlOGLG00000032633 ORGLA11G0058000 EPlOGLG00000025654 ORGLA11G0091400 ORGLA06G0300300 EPlOGLG00000011644 ORGLA06G0057900 EPlOGLG00000036448 ORGLA06G0192100 ORGLA07G0161300 EPlOGLG00000035555 ORGLA07G0121400 EPlOGLG00000004606 ORGLA04G0234200 EPlOGLG00000002565 ORGLA03G0007800 EPlOGLG00000035903 ORGLA07G0257500 EPlOGLG00000018867 EPlOGLG00000036334 ORGLA01G0390500 ORGLA01G0167800 ORGLA11G0001000 ORGLA05G0037000
ORGLA08G0069000 ORGLA08G0083600 EPlOGLG00000032490 ORGLA08G0010000 EPlOGLG00000019915 EPlOGLG00000026554 ORGLA06G0068400 EPlOGLG00000015567 ORGLA04G0258900 ORGLA06G0051300 ORGLA09G0080200 EPlOGLG00000032723 ORGLA06G0041300 EPlOGLG00000009537 EPlOGLG00000031556 ORGLA11G0071700 EPlOGLG00000032663 EPlOGLG00000002248 ORGLA02G0245100 ORGLA01G0044800 ORGLA07G0125900 EPlOGLG00000023883 EPlOGLG00000026130 ORGLA03G0309800 ORGLA12G0200500
ORGLA10G0139500 EPlOGLG00000036181 EPlOGLG00000000168 EPlOGLG00000029731 ORGLA07G0057900 ORGLA11G0030300 ORGLA03G0004900 ORGLA03G0274800 ORGLA06G0236400 EPlOGLG00000000702 ORGLA01G0413400 ORGLA12G0049300 ORGLA03G0370300 ORGLA08G0070200 ORGLA05G0184400 ORGLA08G0220200 ORGLA04G0192000 ORGLA03G0246700 ORGLA08G0232800 ORGLA01G0199800 EPlOGLG00000013116 EPlOGLG00000035029 ORGLA05G0204500 ORGLA08G0020700 ORGLA05G0139100
ORGLA06G0123300 EPlOGLG00000022846 ORGLA03G0348900 ORGLA05G0172600 ORGLA03G0140000 ORGLA08G0166000 ORGLA01G0228300 ORGLA08G0138400 EPlOGLG00000037768 EPlOGLG00000040667 ORGLA03G0200400 ORGLA12G0038000 EPlOGLG00000040116 ORGLA11G0122300 ORGLA06G0111300 ORGLA09G0072600 ORGLA06G0102900 EPlOGLG00000024163 EPlOGLG00000020785 EPlOGLG00000017618 ORGLA03G0123000 EPlOGLG00000025447 ORGLA06G0161500 ORGLA03G0328500 EPlOGLG00000030763
ORGLA04G0159400 ORGLA08G0161600 ORGLA06G0064300 ORGLA11G0215600 ORGLA10G0133300 ORGLA12G0120000 ORGLA02G0226400 EPlOGLG00000003079 EPlOGLG00000007410 ORGLA12G0165200 EPlOGLG00000013065 ORGLA05G0028300 EPlOGLG00000010618 ORGLA03G0374400 EPlOGLG00000018749 EPlOGLG00000038991 EPlOGLG00000031353 EPlOGLG00000001595 ORGLA02G0285200 ORGLA12G0096200 ORGLA09G0033400 ORGLA01G0097200 EPlOGLG00000024978 EPlOGLG00000040981 ORGLA01G0380100
ORGLA02G0085600 EPlOGLG00000033085 ORGLA08G0058800 EPlOGLG00000024089 EPlOGLG00000027789 EPlOGLG00000039041 ORGLA07G0180100 ORGLA02G0253900 ORGLA03G0134200 ORGLA11G0030700 ORGLA03G0151300 ORGLA03G0032200 EPlOGLG00000017187 ORGLA08G0167500 EPlOGLG00000001868 ORGLA01G0275000 EPlOGLG00000015309 EPlOGLG00000022301 ORGLA12G0155500 EPlOGLG00000034708 ORGLA02G0174900 ORGLA12G0068000 ORGLA07G0237700 EPlOGLG00000006634 EPlOGLG00000031972
EPlOGLG00000025360 ORGLA08G0231600 ORGLA02G0004700 EPlOGLG00000035886 ORGLA01G0016200 ORGLA06G0093500 ORGLA07G0150600 ORGLA01G0001500 ORGLA06G0000900 EPlOGLG00000026697 EPlOGLG00000028446 ORGLA02G0202300 ORGLA10G0042600 ORGLA01G0244400 EPlOGLG00000037296 ORGLA04G0230600 ORGLA01G0375800 ORGLA01G0140300 ORGLA08G0039100 ORGLA07G0214700 ORGLA02G0046500 EPlOGLG00000023798 EPlOGLG00000005705 ORGLA07G0096000 ORGLA11G0156700
EPlOGLG00000007145 ORGLA02G0154500 ORGLA10G0016400 EPlOGLG00000031734 EPlOGLG00000019481 ORGLA12G0096400 ORGLA12G0058200 ORGLA02G0034100 ORGLA05G0016100 EPlOGLG00000001203 ORGLA06G0175600 EPlOGLG00000002099 ORGLA02G0334000 ORGLA06G0194300 ORGLA02G0106600 ORGLA10G0054800 EPlOGLG00000021586 ORGLA11G0209400 ORGLA03G0375200 ORGLA05G0155400 ORGLA10G0028000 EPlOGLG00000001995 ORGLA03G0021800 EPlOGLG00000026953 ORGLA11G0120500
ORGLA02G0142900 ORGLA09G0102500 EPlOGLG00000026719 EPlOGLG00000037577 EPlOGLG00000012127 EPlOGLG00000035929 EPlOGLG00000026057 EPlOGLG00000007233 ORGLA07G0149200 ORGLA07G0222800 ORGLA03G0020200 ORGLA01G0357200 EPlOGLG00000031995 ORGLA02G0235000 ORGLA07G0039600 ORGLA03G0390300 EPlOGLG00000029175 ORGLA09G0130400 ORGLA08G0192900 EPlOGLG00000038612 ORGLA11G0123900 ORGLA10G0165700 EPlOGLG00000011826 ORGLA10G0011500 EPlOGLG00000038411
EPlOGLG00000014809 ORGLA04G0170200 ORGLA05G0202500 EPlOGLG00000008804 EPlOGLG00000001028 ORGLA05G0228100 EPlOGLG00000015803 ORGLA09G0057800 ORGLA02G0035100 EPlOGLG00000008747 ORGLA05G0236000 EPlOGLG00000022468 EPlOGLG00000015986 ORGLA01G0054600 EPlOGLG00000019482 ORGLA07G0126100 EPlOGLG00000001634 ORGLA11G0181900 EPlOGLG00000008899 EPlOGLG00000001158 ORGLA11G0063100 EPlOGLG00000002124 ORGLA02G0270900 ORGLA09G0139800 EPlOGLG00000022986
EPlOGLG00000028425 EPlOGLG00000023897 EPlOGLG00000020784 ORGLA05G0146600 ORGLA01G0112700 EPlOGLG00000024455 EPlOGLG00000013127 EPlOGLG00000023757 EPlOGLG00000006786 ORGLA08G0110000 EPlOGLG00000025858 ORGLA06G0225800 EPlOGLG00000014116 EPlOGLG00000012936 EPlOGLG00000021216 ORGLA12G0095700 ORGLA02G0325900 ORGLA10G0162200 EPlOGLG00000013860 ORGLA06G0058400 ORGLA01G0392400 EPlOGLG00000040703 EPlOGLG00000004890 EPlOGLG00000033879 ORGLA01G0003500
ORGLA01G0375700 EPlOGLG00000018178 ORGLA03G0393700 ORGLA01G0239400 ORGLA03G0166500 ORGLA06G0249300 EPlOGLG00000028781 ORGLA07G0029800 ORGLA06G0272500 EPlOGLG00000035173 EPlOGLG00000033003 ORGLA05G0146300 ORGLA05G0028400 ORGLA07G0134500 ORGLA08G0016100 EPlOGLG00000028805 EPlOGLG00000017810 EPlOGLG00000015526 ORGLA07G0009700 EPlOGLG00000031047 EPlOGLG00000019714 EPlOGLG00000037658 ORGLA03G0185100 ORGLA08G0183000 EPlOGLG00000004449
ORGLA12G0131500 EPlOGLG00000026745 ORGLA09G0134400 EPlOGLG00000028139 EPlOGLG00000002417 EPlOGLG00000026511 EPlOGLG00000029058 EPlOGLG00000031467 EPlOGLG00000021602 ORGLA05G0023000 ORGLA12G0008100 ORGLA04G0250200 EPlOGLG00000004293 EPlOGLG00000037006 ORGLA11G0045300 ORGLA11G0118000 ORGLA05G0040500 EPlOGLG00000002321 EPlOGLG00000000846 ORGLA10G0063400 EPlOGLG00000033020 EPlOGLG00000029300 EPlOGLG00000005706 ORGLA08G0187200 EPlOGLG00000008423
ORGLA08G0097900 EPlOGLG00000019093 ORGLA04G0200600 ORGLA11G0088300 ORGLA08G0005200 ORGLA02G0014700 ORGLA01G0281300 EPlOGLG00000037374 ORGLA08G0094300 EPlOGLG00000008380 EPlOGLG00000025363 EPlOGLG00000030201 ORGLA11G0046100 ORGLA11G0051600 ORGLA05G0156700 EPlOGLG00000010877 EPlOGLG00000023770 ORGLA09G0068100 ORGLA01G0092700 ORGLA03G0175200 ORGLA11G0122600 EPlOGLG00000002372 ORGLA01G0010500 ORGLA04G0107200 ORGLA01G0183800
ORGLA03G0245300 EPlOGLG00000015472 ORGLA06G0182400 ORGLA03G0041700 ORGLA01G0100800 ORGLA05G0044400 EPlOGLG00000014381 EPlOGLG00000032725 ORGLA06G0250200 ORGLA09G0039900 ORGLA02G0069600 EPlOGLG00000007150 EPlOGLG00000033272 ORGLA07G0074100 ORGLA12G0145900 EPlOGLG00000011484 ORGLA05G0133800 EPlOGLG00000001104 ORGLA08G0106900 ORGLA09G0170800 ORGLA06G0288200 EPlOGLG00000033007 EPlOGLG00000032474 ORGLA08G0087000 ORGLA10G0142700
ORGLA01G0007600 EPlOGLG00000033683 EPlOGLG00000003167 ORGLA07G0141300 EPlOGLG00000031810 ORGLA02G0215900 EPlOGLG00000018662 EPlOGLG00000014482 ORGLA03G0257200 ORGLA03G0161300 EPlOGLG00000029000 ORGLA06G0161600 ORGLA11G0175700 ORGLA04G0262600 ORGLA06G0201500 EPlOGLG00000027200 ORGLA04G0052600 EPlOGLG00000032476 ORGLA01G0251200 ORGLA09G0138400 EPlOGLG00000025232 EPlOGLG00000035503 ORGLA06G0228300 EPlOGLG00000027812 ORGLA05G0100900
EPlOGLG00000030727 ORGLA06G0022300 EPlOGLG00000028980 ORGLA08G0154500 ORGLA10G0052000 ORGLA07G0091100 ORGLA07G0026800 EPlOGLG00000032692 EPlOGLG00000033601 ORGLA06G0285900 EPlOGLG00000012078 ORGLA05G0071700 ORGLA03G0190800 EPlOGLG00000027000 ORGLA10G0028300 ORGLA02G0343800 ORGLA06G0130200 ORGLA03G0053400 ORGLA01G0260800 EPlOGLG00000019686 EPlOGLG00000025881 ORGLA03G0342900 ORGLA03G0193100 ORGLA09G0033900
